# Coenzyme metabolism > NAD/NADP biosynthesis > Preiss-Handler salvage pathway > nicotinate phosphoribosyltransferase (NAPRT)

Organism: Oryza brachyantha
Source: MapMan bin assignment (PLAZA 5.0)

Genes assigned to this bin (2):
- LOC102704876 (nicotinate phosphoribosyltransferase 2-like)
- LOC102717983 (nicotinate phosphoribosyltransferase 2-like)

Identifier: 7.9.2.2
Parent bin: Coenzyme metabolism > NAD/NADP biosynthesis > Preiss-Handler salvage pathway
